One subsystem of Gut microbiome atlas model msp_0770, a genome-scale metabolic model of unclassified Lachnoclostridium (metagenomic species pangenome msp_0770): 4 reactions.
The model file names no subsystems; reactions are grouped by the subsystem or pathway that their identifiers have in BiGG, VMH, KEGG or MetaCyc, so a group may be only a fragment of its pathway.

reaction | equation | compartment | EC | gene rule | PMID
3alpha,7alpha-Dihydroxy-5beta-cholestane:NAD+ oxidoreductase | NADH + H+ + 7alpha-Hydroxy-5beta-cholestan-3-one => NAD + 5beta-Cholestane-3alpha,7alpha-diol | cytosol | 1.1.1.50, 1.1.1.53 | - | -
3alpha,7alpha-Dihydroxy-5beta-cholestane:NADP+ oxidoreductase | NADPH + H+ + 7alpha-Hydroxy-5beta-cholestan-3-one => NADP + 5beta-Cholestane-3alpha,7alpha-diol | cytosol | 1.1.1.50, 1.1.1.53 | - | -
3alpha,7alpha,12alpha-Trihydroxy-5beta-cholestane:NAD+ | NADH + H+ + 7alpha,12alpha-Dihydroxy-5beta-cholestan-3-one => NAD + 3alpha,7alpha,12alpha-Trihydroxycoprostane | cytosol | 1.1.1.50, 1.1.1.53 | - | -
3alpha,7alpha,12alpha-Trihydroxy-5beta-cholestane:NADP+ | NADPH + H+ + 7alpha,12alpha-Dihydroxy-5beta-cholestan-3-one => NADP + 3alpha,7alpha,12alpha-Trihydroxycoprostane | cytosol | 1.1.1.50, 1.1.1.53 | - | -

Subsystem: Primary bile acid biosynthesis